A KEGG organism pathway
Organism: Geobacter benzoatilyticus (Prokaryotes > Bacteria > Thermodesulfobacteriota > Geobacter)
Projected from a reference pathway through KEGG orthologs, so not all of it need apply to this organism.

Genes
* fliE (JZM60_03500): flagellar hook-basal body complex protein FliE [K02408]
* fliF (JZM60_03495): flagellar M-ring protein FliF [K02409]
* fliG (JZM60_03490): flagellar motor switch protein FliG [K02410]
* JZM60_03485: flagellar assembly protein FliH [K02411]
* JZM60_03480: FliI/YscN family ATPase [K02412; EC 7.4.2.8]
* fliJ (JZM60_03475): flagellar export protein FliJ [K02413]
* JZM60_03465: flagellar hook-length control protein FliK [K02414]
* JZM60_03445: flagellar basal body-associated FliL family protein [K02415]
* fliM (JZM60_03440): flagellar motor switch protein FliM [K02416]
* fliN (JZM60_03435): flagellar motor switch protein FliN [K02417]
* fliO (JZM60_03430): flagellar biosynthetic protein FliO [K02418]
* fliP (JZM60_03425): flagellar type III secretion system pore protein FliP [K02419]
* fliQ (JZM60_03420): flagellar biosynthesis protein FliQ [K02420]
* fliR (JZM60_03415): flagellar biosynthetic protein FliR [K02421]
* flhA (JZM60_07795): flagellar biosynthesis protein FlhA [K02400]
* flhB (JZM60_03410): flagellar biosynthesis protein FlhB [K02401]
* flgA (JZM60_07825): flagellar basal body P-ring formation protein FlgA [K02386]
* flgB (JZM60_03510): flagellar basal body rod protein FlgB [K02387]
* flgC (JZM60_03505): flagellar basal body rod protein FlgC [K02388]
* JZM60_03460: flagellar hook assembly protein FlgD [K02389]
* JZM60_03450: flagellar hook protein FlgE [K02390]
* flgF (JZM60_07815): flagellar basal-body rod protein FlgF [K02391]
* flgG (JZM60_07820): flagellar basal-body rod protein FlgG [K02392]
* JZM60_07830: flagellar basal body L-ring protein FlgH [K02393]
* JZM60_07835: flagellar basal body P-ring protein FlgI [K02394]
* flgK (JZM60_07855): flagellar hook-associated protein FlgK [K02396]
* flgL (JZM60_07860): flagellar hook-associated protein FlgL [K02397]
* JZM60_07875: flagellin FliC [K02406]
* JZM60_07880: flagellin FliC [K02406]
* fliD (JZM60_07885): flagellar filament capping protein FliD [K02407]
* fliS (JZM60_07890): flagellar export chaperone FliS [K02422]
* JZM60_07965: flagellar motor protein [K02556]
* JZM60_01025: OmpA family protein [K02557]
* JZM60_07960: OmpA family protein [K02557]
* flgM (JZM60_07845): flagellar biosynthesis anti-sigma factor FlgM [K02398]
* flgM (JZM60_15545): flagellar biosynthesis anti-sigma factor FlgM [K02398]
* rpoD (JZM60_07645): RNA polymerase sigma factor RpoD [K03086]
* JZM60_12490: sigma-70 family RNA polymerase sigma factor [K03086]
* rpoN (JZM60_11705): RNA polymerase factor sigma-54 [K03092]
* JZM60_07810: FliA/WhiG family RNA polymerase sigma factor [K02405]

This pathway is Flagellar assembly - Geobacter benzoatilyticus.
KEGG pathway gbz02040
Class: Cellular Processes > Cell motility
